epha10
Organism: Xenopus tropicalis

Ligands in cell-cell communication lists:
efna1: listed by ConnectomeDB2025; inferred from the human pair; PMID 15777695
efna2: listed by ConnectomeDB2025; inferred from the human pair; PMID 15777695
efna3: listed by ConnectomeDB2025; inferred from the human pair; PMID 15777695
efna4: listed by ConnectomeDB2025; inferred from the human pair; PMID 15777695, 33436772
efna5: listed by ConnectomeDB2025; inferred from the human pair; PMID 15777695